Aminoacyl-tRNA biosynthesis - Peptostreptococcus equinus
KEGG pathway peb00970
Organism: Peptostreptococcus equinus (Prokaryotes > Bacteria > Clostridia > Peptostreptococcus)
Genes are placed on KEGG's reference pathway by orthology. The organism may not use every step.
Class: Genetic Information Processing > Translation

[Reactions]
- L-Tyrosine => L-Tyrosyl-tRNA(Tyr). ATP + L-Tyrosine + tRNA(Tyr) <=> AMP + Diphosphate + L-Tyrosyl-tRNA(Tyr) (R02918, EC 6.1.1.1). Catalysed by tyrosyl-tRNA synthetase: tyrS (O0R46_05845).
- L-Alanine => L-Alanyl-tRNA. ATP + L-Alanine + tRNA(Ala) <=> AMP + Diphosphate + L-Alanyl-tRNA (R03038, EC 6.1.1.7). Catalysed by alanyl-tRNA synthetase: alaS (O0R46_05410).
- L-Arginine => L-Arginyl-tRNA(Arg). ATP + L-Arginine + tRNA(Arg) <=> AMP + Diphosphate + L-Arginyl-tRNA(Arg) (R03646, EC 6.1.1.19). Catalysed by arginyl-tRNA synthetase: argS (O0R46_01630).
- L-Asparagine => L-Asparaginyl-tRNA(Asn). ATP + L-Asparagine + tRNA(Asn) <=> AMP + Diphosphate + L-Asparaginyl-tRNA(Asn) (R03648, EC 6.1.1.22). Catalysed by asparaginyl-tRNA synthetase: asnS (O0R46_05210).
- L-Cysteine => L-Cysteinyl-tRNA(Cys). ATP + L-Cysteine + tRNA(Cys) <=> AMP + Diphosphate + L-Cysteinyl-tRNA(Cys) (R03650, EC 6.1.1.16). Catalysed by cysteinyl-tRNA synthetase: cysS (O0R46_09845).
- L-Glutamine => Glutaminyl-tRNA. ATP + L-Glutamine + tRNA(Gln) <=> AMP + Diphosphate + Glutaminyl-tRNA (R03652, EC 6.1.1.18). Catalysed by glutaminyl-tRNA synthetase: O0R46_04740.
- Glycine => Glycyl-tRNA(Gly). ATP + Glycine + tRNA(Gly) <=> AMP + Diphosphate + Glycyl-tRNA(Gly) (R03654, EC 6.1.1.14). Catalysed by glycyl-tRNA synthetase alpha chain: glyQ (O0R46_06070); glycyl-tRNA synthetase beta chain: glyS (O0R46_06065).
- L-Histidine => L-Histidyl-tRNA(His). ATP + L-Histidine + tRNA(His) <=> AMP + Diphosphate + L-Histidyl-tRNA(His) (R03655, EC 6.1.1.21). Catalysed by histidyl-tRNA synthetase: hisS (O0R46_03745).
- L-Isoleucine => L-Isoleucyl-tRNA(Ile). ATP + L-Isoleucine + tRNA(Ile) <=> AMP + Diphosphate + L-Isoleucyl-tRNA(Ile) (R03656, EC 6.1.1.5). Catalysed by isoleucyl-tRNA synthetase: ileS (O0R46_03985).
- L-Leucine => L-Leucyl-tRNA. ATP + L-Leucine + tRNA(Leu) <=> AMP + Diphosphate + L-Leucyl-tRNA (R03657, EC 6.1.1.4). Catalysed by leucyl-tRNA synthetase: leuS (O0R46_06580).
- L-Lysine => L-Lysyl-tRNA. ATP + L-Lysine + tRNA(Lys) <=> AMP + Diphosphate + L-Lysyl-tRNA (R03658, EC 6.1.1.6). Catalysed by lysyl-tRNA synthetase, class II: lysS (O0R46_00700).
- L-Methionine => L-Methionyl-tRNA. ATP + L-Methionine + tRNA(Met) <=> AMP + Diphosphate + L-Methionyl-tRNA (R03659, EC 6.1.1.10). Catalysed by methionyl-tRNA synthetase: metG (O0R46_00840).
- L-Methionyl-tRNA + 10-Formyltetrahydrofolate <=> Tetrahydrofolate + N-Formylmethionyl-tRNA (R03940, EC 2.1.2.9). Catalysed by methionyl-tRNA formyltransferase: fmt (O0R46_06375).
- L-Phenylalanine => L-Phenylalanyl-tRNA(Phe). ATP + L-Phenylalanine + tRNA(Phe) <=> AMP + Diphosphate + L-Phenylalanyl-tRNA(Phe) (R03660, EC 6.1.1.20). Catalysed by phenylalanyl-tRNA synthetase alpha chain: pheS (O0R46_03400); phenylalanyl-tRNA synthetase beta chain: pheT (O0R46_03405).
- L-Proline => L-Prolyl-tRNA(Pro). ATP + L-Proline + tRNA(Pro) <=> AMP + Diphosphate + L-Prolyl-tRNA(Pro) (R03661, EC 6.1.1.15). Catalysed by prolyl-tRNA synthetase: proS (O0R46_00500).
- L-Serine => L-Seryl-tRNA(Ser). ATP + L-Serine + tRNA(Ser) <=> AMP + Diphosphate + L-Seryl-tRNA(Ser) (R03662, EC 6.1.1.11). Catalysed by seryl-tRNA synthetase: serS (O0R46_00060).
- L-Threonine => L-Threonyl-tRNA(Thr). ATP + L-Threonine + tRNA(Thr) <=> AMP + Diphosphate + L-Threonyl-tRNA(Thr) (R03663, EC 6.1.1.3). Catalysed by threonyl-tRNA synthetase: thrS (O0R46_03280).
- L-Tryptophan => L-Tryptophanyl-tRNA(Trp). ATP + L-Tryptophan + tRNA(Trp) <=> AMP + Diphosphate + L-Tryptophanyl-tRNA(Trp) (R03664, EC 6.1.1.2). Catalysed by tryptophanyl-tRNA synthetase: trpS (O0R46_06435).
- L-Valine => L-Valyl-tRNA(Val). ATP + L-Valine + tRNA(Val) <=> AMP + Diphosphate + L-Valyl-tRNA(Val) (R03665, EC 6.1.1.9). Catalysed by valyl-tRNA synthetase: O0R46_01830.
- L-Aspartate => L-Aspartyl-tRNA(Asp). tRNA(Asp) + L-Aspartate + ATP <=> L-Aspartyl-tRNA(Asp) + Diphosphate + AMP (R05577, EC 6.1.1.12). Catalysed by aspartyl-tRNA synthetase: aspS (O0R46_03750).
- L-Glutamate => L-Glutamyl-tRNA(Glu). tRNA(Glu) + L-Glutamate + ATP <=> L-Glutamyl-tRNA(Glu) + Diphosphate + AMP (R05578, EC 6.1.1.17). Catalysed by glutamyl-tRNA synthetase: gltX (O0R46_05345).
- L-Serine => L-Seryl-tRNA(Sec). ATP + L-Serine + tRNA(Sec) <=> AMP + Diphosphate + L-Seryl-tRNA(Sec) (R08218, EC 6.1.1.11). Catalysed by seryl-tRNA synthetase: serS.
- L-Seryl-tRNA(Sec) => L-Selenocysteinyl-tRNA(Sec). L-Seryl-tRNA(Sec) + Selenophosphoric acid <=> L-Selenocysteinyl-tRNA(Sec) + Orthophosphate (R08219, EC 2.9.1.1). Catalysed by L-seryl-tRNA(Ser) seleniumtransferase: selA (O0R46_06505).

[Other genes on the map]
- O0R46_00220: tRNA-Leu [K14228]
- O0R46_00315: tRNA-Leu [K14228]
